EMBL GEMs Brevibacterium linens SMQ 1335, a genome-scale metabolic model of Brevibacterium linens SMQ 1335: subsystems with one or two reactions
The model file names no subsystems; reactions are grouped by the subsystem or pathway that their identifiers have in BiGG, VMH, KEGG or MetaCyc, so a group may be only a fragment of its pathway.

- 2-Oxoglutarate + H+ + Isochorismate -> 2-Succinyl-6-hydroxy-2,4-cyclohexadiene-1-carboxylate + CO2 + Pyruvate in the cytosol. 2 succinyl 6 hydroxy 2 4 cyclohexadiene 1 carboxylate synthase (EC 2.2.1.9, 2.5.1.64, 4.1.1.71), encoded by WP_069599703.1.
Subsystem: Ubiquinone and other terpenoid-quinone biosynthesis

- H+ [periplasm] + 3 Hydroxyphenylacetic acid [periplasm] -> H+ [cytosol] + 3 Hydroxyphenylacetic acid [cytosol]. HPA permease, encoded by WP_069601155.1 or WP_083248655.1.
- H+ + NADH + O2 + 3 Hydroxyphenylacetic acid -> H2O + NAD+ + 3-4-Dihydroxyphenylacetate in the cytosol. HPA monooxygenase (EC 1.14.14.9), encoded by WP_069600705.1 and WP_069600706.1.
Subsystem: Aromatic Acid Breakdown

- CoA + 3-Oxoadipyl-CoA -> Acetyl-CoA + Succinyl-CoA in the cytosol. 3-oxoadipyl-CoA thiolase (EC 2.3.1.174), encoded by WP_009882068.1 or WP_069601095.1.
Subsystem: Benzoate degradation

- 4-Aminobutanal + H2O + NADP+ -> 4-Aminobutanoate + 2 H+ + NADPH in the cytosol. 4-Aminobutyraldehyde:NAD+ oxidoreductase (EC 1.2.1.3), encoded by WP_069599603.1.
Subsystem: Urea cycle and metabolism of amino groups

- N-Acetyl-D-glucosamine 6-phosphate <-> N-Acetyl-D-glucosamine 1-phosphate in the cytosol. Phosphoacetylglucosamine mutase (EC 5.4.2.3), encoded by WP_069600687.1.
Subsystem: Aminosugars metabolism

- (S)-2-Acetolactate + H+ -> CO2 + R Acetoin in the cytosol. Acetolactate decarboxylase (EC 4.1.1.5), no gene assigned.
Subsystem: Carbohydrate Metabolism

- ATP + CoA + Propionate (n-C3:0) -> AMP + Propanoyl-CoA + Diphosphate in the cytosol. Acetyl-CoA synthase (propionate) (EC 6.2.1.17), encoded by WP_069599641.1 or WP_069601060.1 or WP_069601192.1.
Subsystem: Propanoate metabolism

- DAMP + DATP <-> 2 DADP in the cytosol. Adenylate kinase (d form), encoded by WP_009884967.1.
- ATP + H+ + Sulfate -> Adenosine 5'-phosphosulfate + Diphosphate in the cytosol. Sulfate adenylyltransferase (EC 2.7.7.4), encoded by WP_069599758.1 and WP_069599759.1.
Subsystem: Nucleotides

- 5-amino-1-(5-phospho-D-ribosyl)imidazole + 2 H+ -> 4-Amino-5-hydroxymethyl-2-methylpyrimidine + Glycolaldehyde + Phosphate in the cytosol. 4 amino 5 hydroxymethyl 2 methylpyrimidine synthetase, encoded by WP_009884611.1.
- H2O + Thiamin -> 4-Amino-5-hydroxymethyl-2-methylpyrimidine + 4-Methyl-5-(2-hydroxyethyl)-thiazole + H+ in the cytosol. Thiaminase (EC 3.5.99.2), encoded by WP_009884999.1 or WP_069599508.1.
Subsystem: Thiamine metabolism

- 5-amino-1-(5-phospho-D-ribosyl)imidazole + H2O -> 4-Amino-5-hydroxymethyl-2-methylpyrimidine + Glycolaldehyde + 0.5 O2 + Phosphate in the cytosol. 4 amino 5 hydroxymethyl 2 methylpyrimidine synthetase, encoded by WP_009884611.1.
- Dethiobiotin + 2 Sulfur -> Biotin + H+ + Hydrogen sulfide in the cytosol. Biotin synthase (EC 2.8.1.6), encoded by WP_009885200.1.
Subsystem: Coenzymes and prosthetic groups

- 5-amino-1-(5-phospho-D-ribosyl)imidazole + CO2 <-> 5-amino-1-(5-phospho-D-ribosyl)imidazole-4-carboxylate + H+ in the cytosol. Phosphoribosylaminoimidazole carboxylase (EC 4.1.1.21), encoded by (WP_009884542.1 and WP_083248704.1) or (WP_083248704.1 and WP_083248706.1).
Subsystem: IMP Biosynthesis

- Allantoin [extracellular space] + H+ [extracellular space] <-> Allantoin [cytosol] + H+ [cytosol]. Allantoin transport in via proton symport, encoded by WP_069599872.1.
- ATP + IDP -> ADP + ITP in the cytosol. Nucleoside diphosphate kinase  ATPIDP (EC 2.7.4.6), encoded by WP_009884161.1.
Subsystem: Purine metabolism

- 2-Demethylmenaquinone 8 + S-Adenosyl-L-methionine + H+ -> S-Adenosyl-L-homocysteine + Menaquinol 8 in the cytosol. S-adenosylmethione:2-demthylmenaquinone methyltransferase (menaquinone 8), encoded by WP_009882894.1.
Subsystem: Ubiquinone Biosynthesis

- ATP [cytosol] + H2O [cytosol] + L-Arginine [extracellular space] -> ADP [cytosol] + L-Arginine [cytosol] + H+ [cytosol] + Phosphate [cytosol]. L-arginine transport via ABC system (EC 3.6.3.21), encoded by CXR29_RS03055 and WP_009881617.1 and WP_069599549.1.
Subsystem: ATP-driven transport

- Betaine aldehyde + H2O + NAD+ -> Glycine betaine + 2 H+ + NADH in the cytosol. Betaine-aldehyde dehydrogenase (EC 1.2.1.8), encoded by WP_069599497.1 or WP_069600348.1.
- Glycine + H+ + Lipoylprotein -> CO2 + S Aminomethyldihydrolipoylprotein in the cytosol. Glycine-cleavage complex (EC 1.4.4.2), encoded by WP_083248630.1.
Subsystem: Glycine, serine and threonine metabolism

- Betaine aldehyde + H2O + NADP+ -> Glycine betaine + 2 H+ + NADPH in the cytosol. Betaine-aldehyde dehydrogenase (EC 1.2.1.8), encoded by WP_069599497.1 or WP_069600348.1.
- H2O + Choline sulfate -> Choline + H+ + Sulfate in the cytosol. CHOLINE-SULFATASE-RXN (EC 3.1.6.6), encoded by WP_069599476.1.
Subsystem: Alternate Carbon and Nitrogen source, Amines and Polyamines Metabolism

- O2 + Catechol -> 2-Hydroxymuconate semialdehyde in the cytosol. Catechol 2 3 dioxygenase (EC 1.13.11.2), encoded by WP_069599574.1.
- H2O + 2-Hydroxymuconate semialdehyde -> Formate + 2 H+ + 2-Oxopent-4-enoate in the cytosol. 2 hydroxymuconic semi aldehyde (EC 3.7.1.9), no gene assigned.
Subsystem: Aromatic Compounds Degradation, Toluene Pathway

- 2-Dehydro-3-deoxy-D-gluconate [extracellular space] + H+ [extracellular space] <-> 2-Dehydro-3-deoxy-D-gluconate [cytosol] + H+ [cytosol]. 2-dehydro-3-deoxy-D-gluconate transport via proton symport, reversible, encoded by WP_069599534.1.
- H+ [extracellular space] + D-Sorbitol [extracellular space] -> H+ [cytosol] + D-Sorbitol [cytosol]. D sorbitol transport in via proton symport, no gene assigned.
Subsystem: Secondary transporters

- H+ + NADPH + O2 + Palmitoyl-CoA (n-C16:0CoA) -> 2 H2O + Hexadecenoyl-CoA (n-C16:1CoA) + NADP+ in the cytosol. Palmitoyl CoA desaturase  n C160CoA   n C161CoA (EC 1.14.19.1), encoded by WP_081448551.1.
- Dodecanoate (n-C12:0) + 3 H+ + Malonyl-CoA + 2 NADPH -> CO2 + CoA + H2O + 2 NADP+ + Tetradecanoate (n-C14:0) in the cytosol. Fatty acid synthase  n C140 (EC 2.3.1.85), encoded by WP_069600112.1.
Subsystem: Fatty Acid Metabolism

- Dihydroneopterin -> Glycolaldehyde + 2 Amino 4 hydroxy 6 hydroxymethyl 7 8 dihydropteridine in the cytosol. Dihydroneopterin aldolase, encoded by WP_009884264.1.
- Chorismate + Ammonium -> 4-amino-4-deoxychorismate + H2O in the cytosol. PABB (EC 2.6.1.85), no gene assigned.
Subsystem: Folate biosynthesis

- (S)-Dihydroorotate + Menaquinone 6 <-> Orotate + Menaquinol 6 in the cytosol. DHORD3 (EC 1.3.3.1), encoded by WP_083248730.1.
Subsystem: UTP/CTP de novo Synthesis

- GTP + 3 H2O -> Formate + 2 H+ + Diphosphate + 2 5 Diamino 6 hydroxy 4 5 phosphoribosylamino pyrimidine in the cytosol. GTP cyclohydrolase II, encoded by WP_009884908.1 or WP_069600991.1.
- H+ + H2O + 2 5 Diamino 6 hydroxy 4 5 phosphoribosylamino pyrimidine -> 5-Amino-6-(5'-phosphoribosylamino)uracil + Ammonium in the cytosol. Diaminohydroxyphosphoribosylaminopyrimidine deaminase, encoded by WP_069601457.1.
Subsystem: Riboflavin metabolism

- D-Galactarate [extracellular space] + H+ [extracellular space] <-> D-Galactarate [cytosol] + H+ [cytosol]. D-galactarte transport via proton symport, reversible, no gene assigned.
- 3-(3-hydroxy-phenyl)propionate [extracellular space] + H+ [extracellular space] <-> 3-(3-hydroxy-phenyl)propionate [cytosol] + H+ [cytosol]. 3-(3-hydroxyphenyl)propionate transport via proton symport, reversible, encoded by WP_069599374.1.
Subsystem: Putative Transporters

- 5,6,7,8-Tetrahydrofolate + S Aminomethyldihydrolipoylprotein -> 5,10-Methylenetetrahydrofolate + Ammonium + Dihydrolipolprotein in the cytosol. Glycine cleavage complex (EC 2.1.2.10), encoded by WP_069599356.1.
Subsystem: One carbon pool by folate

- 5 L Glutamyl L alanine -> L-Alanine + 5-Oxoproline in the cytosol. GGLUCT2, no gene assigned.
Subsystem: Membrane Metabolism

- 2 Glyoxylate + H+ -> 2-Hydroxy-3-oxopropanoate + CO2 in the cytosol. Glyoxalate carboligase (EC 4.1.1.47), encoded by WP_029417018.1.
- ATP + (R)-Glycerate -> 3-Phospho-D-glycerate + ADP + H+ in the cytosol. Glycerate kinase (EC 2.7.1.31), encoded by WP_069599591.1.
Subsystem: Glyoxylate Metabolism

- (R)-S-Lactoylglutathione <-> Reduced glutathione + Methylglyoxal in the cytosol. Glyoxalase I; Ni-dependent (EC 4.4.1.5), no gene assigned.
Subsystem: Calvin cycle/Pentose phosphate pathway

- Myo-Inositol + NAD+ -> H+ + NADH + 2-Inosose in the cytosol. Inositol 2-dehydrogenase (EC 1.1.1.18), encoded by WP_069601205.1.
- Acetoacetate + Succinyl-CoA -> Acetoacetyl-CoA + Succinate in the cytosol. 3-oxoacid CoA-transferase (Succinyl-CoA: acetoacetate) (EC 2.8.3.5), encoded by WP_069599887.1.
Subsystem: Central Metabolism

- Potassium [cytosol] + H+ [extracellular space] -> H+ [cytosol] + Potassium [extracellular space]. Potassium transport out via proton antiport, encoded by WP_009882258.1 or WP_009882259.1 or WP_069601076.1.
Subsystem: Channel-type facilitator

- D-Lactate + Menaquinone 6 -> Pyruvate + Menaquinol 6 in the cytosol. LDH D1, encoded by WP_069599349.1.
Subsystem: Respiratory chain

- D-Glucose 6-phosphate -> 1D-myo-Inositol 1-phosphate in the cytosol. Myo Inositol 1 phosphate synthase (EC 5.5.1.4), encoded by WP_029417319.1 or WP_069600386.1 or WP_069600934.1.
Subsystem: Inositol phosphate metabolism

- CoA + NAD+ + Propanal <-> H+ + NADH + Propanoyl-CoA in the cytosol. Methylmalonate-semialdehyde dehydrogenase (propanol) (EC 1.2.1.87), no gene assigned.
Subsystem: 1 2 Propanediol Catabolism

- H+ + Nicotinate + 5-Phospho-alpha-D-ribose 1-diphosphate -> Nicotinate D-ribonucleotide + Diphosphate in the cytosol. NAPRTase (EC 2.4.2.11), encoded by WP_009884031.1.
Subsystem: Nicotinate and nicotinamide metabolism

- H+ + Ammonia <-> Ammonium in the cytosol. Ammomnium proton dissociation, spontaneous (no gene).
Subsystem: Other

- ATP + H2O -> ADP + H+ + Phosphate in the cytosol. Nucleoside-triphosphatase (ATP) (EC 3.6.4.9), encoded by WP_069600018.1 or WP_069600181.1 or WP_069600208.1 or WP_069600964.1.
- ATP + H2O -> ADP + H+ + Phosphate in the cytosol. ATP maintenance requirement (EC 3.6.1.15, 3.6.1.3, 3.6.1.5), spontaneous (no gene).
Subsystem: Biomass and maintenance functions

- Nitrate + Reduced thioredoxin -> H2O + Nitrite + Oxidized thioredoxin in the cytosol. NTRARz, encoded by WP_009882393.1.
Subsystem: Nitrite metabolism

- ATP + 2 H2O + 5-Oxoproline -> ADP + L-Glutamate + H+ + Phosphate in the cytosol. 5-Oxoproline amidohydrolase (ATP-hydrolysing) (ir) (EC 3.5.2.9), encoded by WP_069600978.1.
Subsystem: Glutathione metabolism

- H+ + Oxalate -> CO2 + Formate in the cytosol. Oxalate decarboxylase (EC 4.1.1.2), encoded by WP_009885189.1.
Subsystem: Photorespiration/Glyoxylate Degredation

- H+ + Pyruvate + Lipoamide -> CO2 + S-Acetyldihydrolipoamide in the cytosol. Pyruvate dehydrogenase (lipoamide) (EC 1.2.4.1), encoded by WP_069599246.1 or (WP_009884983.1 and WP_009884984.1).
- CoA + S-Acetyldihydrolipoamide <-> Acetyl-CoA + Dihydrolipoamide in the cytosol. Pyruvate dehydrogenase (dihydrolipoamide) reversible (EC 2.3.1.12), no gene assigned.
Subsystem: Gluconeogenesis

- H+ + L-Phenylalanine -> CO2 + Phenethylamine in the cytosol. L-Phenylalanine carboxy-lyase (EC 4.1.1.53), encoded by WP_009881612.1.
- H2O + O2 + Phenethylamine -> Hydrogen peroxide + Ammonium + Phenylacetaldehyde in the cytosol. Phenethylamine oxidase (EC 1.4.3.6), no gene assigned.
Subsystem: Phenylalanine metabolism

- ATP + Diphosphate -> ADP + Inorganic triphosphate in the cytosol. Polyphosphate kinase, encoded by WP_069601112.1 or WP_083248842.1.
- ATP + Phosphate -> ADP + Diphosphate in the cytosol. Polyphosphate kinase, encoded by WP_069601112.1.
Subsystem: Respiration

- D-4'-Phosphopantothenate + ATP + L-Cysteine -> N-((R)-4-Phosphopantothenoyl)-L-cysteine + AMP + H+ + Diphosphate in the cytosol. 4'-Phosphopantothenate:L-cysteine ligase (EC 6.3.2.5), encoded by WP_009881417.1.
Subsystem: CoA Biosynthesis

- O2 + Pyridoxine -> Hydrogen peroxide + Pyridoxal in the cytosol. Pyridoxine oxidase (EC 1.4.3.5), encoded by WP_069600846.1.
Subsystem: Vitamin B6 metabolism

- 2 Hydrogen peroxide + Pyridoxamine -> 2 H2O + Ammonium + 0.5 O2 + Pyridoxal in the cytosol. Pyridoxal oxidase (EC 1.4.3.5), encoded by WP_069600846.1.
Subsystem: Pyridoxine Metabolism

- NAD+ + D-Sorbitol -> D-Fructose + H+ + NADH in the cytosol. D sorbitol dehydrogenase  D fructose producing (EC 1.1.1.15), encoded by WP_069600833.1.
Subsystem: Fructose and mannose metabolism

- Isochorismate + Succinic semialdehyde -> 2-Succinyl-6-hydroxy-2,4-cyclohexadiene-1-carboxylate + Pyruvate in the cytosol. SHCHCS, encoded by WP_069599703.1.
- Fe2+ + Sirohydrochlorin 2 -> 2 H+ + Siroheme in the cytosol. SHCHF2, encoded by WP_069601416.1.
Subsystem: Cofactor Metabolism

- H+ + NADPH + Succinyl-CoA <-> CoA + NADP+ + Succinic semialdehyde in the cytosol. Succinyl-coA reductase (NADPH) (EC 1.2.1.76), encoded by WP_069600832.1.
Subsystem: Oxidoreduction of electron transfer metabolites

- ATP [cytosol] + H2O [cytosol] + Succinate [extracellular space] -> ADP [cytosol] + H+ [cytosol] + Phosphate [cytosol] + Succinate [cytosol]. Succinate transport via ABC system, encoded by WP_069601221.1.
Subsystem: SUCC transport

- FADH2 + Ubiquinone -> FAD + Ubiquinol in the cytosol. Succinate dehydrogenase cytochrome b, encoded by WP_083248939.1.
Subsystem: Energy Metabolism

- Hydrogen peroxide + Reduced thioredoxin -> 2 H2O + Oxidized thioredoxin in the cytosol. Hydrogen peroxide reductase (thioredoxin) (EC 1.11.1.16), encoded by (WP_009882752.1 and WP_069600594.1) or (WP_069600176.1 and WP_069600594.1).
Subsystem: Cofactor and Prosthetic Group Metabolism

- 2-Oxoglutarate + L-Tryptophan <-> L-Glutamate + Indolepyruvate in the cytosol. Tryptophan transaminase (EC 2.6.1.27), encoded by WP_009881546.1 or WP_069599290.1 or WP_069599292.1 or WP_069599802.1.
Subsystem: Tryptophan metabolism